# Multi-process regulation > Programmed Cell Death (PCD) system > PCD regulatory protein (CAD1)

Organism: Sorghum bicolor
Source: MapMan bin assignment (PLAZA 5.0)

Genes assigned to this bin (1):
- LOC8062187 (MACPF domain-containing protein CAD1)

Identifier: 27.2.11
Parent bin: Multi-process regulation > Programmed Cell Death (PCD) system
